EMBL GEMs Pseudooctadecabacter jejudonensis CECT 8397: Exchange and demand reactions
Organism: Pseudooctadecabacter jejudonensis CECT 8397
147 reactions.

Boundary reactions, extracellular space, both ways: (R)-Propane-1,2-diol; (S)-Propane-1,2-diol; D-Glucose; H2O; 2-Dehydro-D-gluconate; H+; Bicarbonate; 2-Phosphoglycolate; L-Leucine; 3'-AMP; 3'-cmp; 3'-GMP; 3'-UMP; 4-Aminobenzoate; Chloride; Dextrin; L-Arabinose; Acetaldehyde; Acetate; Choline; Phosphate; Ammonium; Agmatine; L-Asparagine; L-Cysteine; L-Glutamine; Glycine; Cys-Gly; N-Acetyl-D-glucosamine(anhydrous)N-Acetylmuramic acid; D Arabinose; Fe3+; L-Lysine; Ornithine; L-Aspartate; Potassium; Cellobiose; Methanol; R R 2 3 Butanediol; Butanol; Butanesulfonate; Butyrate (n-C4:0); Benzoate; Calcium; Choline sulfate; Magnesium; Mn2+; Co2+; Zinc; Succinate; Formate; Oxalate; CO2; Cu2+; O2; L-Glutamate; Diacetyl; Decanoate (n-C10:0); D-Lactate; Dimethyl sulfide; Dimethyl sulfoxide; D-Serine; D-Galacturonate; Ethanesulfonate; Ethanol; H2; Fe2+; Enterochelin; Fe-enterobactin; Formamide; D-Fructose; L-Fucose; D-Glucose 1-phosphate; Sn-Glycero-3-phosphoethanolamine; D-Galactose; L-Galactonate; D-Galactonate; Reduced glutathione; D-Glucarate; D-Glucuronate; Beta-1,3/1,4-glucan (Barley, n=6, Glc beta1->3,4 Glc); Beta-1,3/1,4-glucan (Barley, n=4, Glc beta1->3,4 Glc); D-Glyceraldehyde; Glycine betaine; Glycerol; Guanine; Hydrogen sulfide; 3-hydroxycinnamic acid; Hexanesulfonate; L-Histidine; 4-Hydroxyphenylacetate; Hypoxanthine; Taurine; Indole 3 acetaldehyde; L-Isoleucine; Myo-Inositol; Isethionic acid; KDO(2)-lipid IV(A); Lactose; Laminaribiose; L-Lyxose; D-Malate; Maltoheptaose; D-Mannose 6-phosphate; Melibiose; L-Methionine; Molybdate; Undecaprenyl diphosphate; Nitrite; N Ribosylnicotinamide C11H15N2O5; Nitrate; Nitric oxide; Undecaprenyl diphosphate galactose-rhamnose-mannose-abequose-acetyl; Octanoate (n-C8:0); Phenylacetaldehyde; Phenylacetic acid; Phthiocerol dimycocerosate A (Mtb); Propionate (n-C3:0); L-Prolinylglycine; Putrescine; Pyruvate; Sulfate; L-Valine; Raffinose; Spermidine; Urea; D-Ribose; L-Rhamnose; Salmochelin-S4-Fe-III; Salmochelin-S4; D-Sorbitol; Sulfite; Sucrose; Sulfoacetate; L-tartrate; Thiamin; Toluene; Trehalose; Thiosulfate; Undecaprenyl phosphate; Xanthine; Xylan (4 backbone units, 1 glcur side chain); Xylotriose; D-Xylose; Xylobiose.
Boundary reactions, cytosol, leaves the system: Bis-molybdopterin guanine dinucleotide; Heme O; Siroheme.